One subsystem of EMBL GEMs Singulisphaera acidiphila DSM 18658, a genome-scale metabolic model of Singulisphaera acidiphila DSM 18658: 54 reactions and 29 genes.
The model file names no subsystems; reactions are grouped by the subsystem or pathway that their identifiers have in BiGG, VMH, KEGG or MetaCyc, so a group may be only a fragment of its pathway.

- D-Arabinose 5-phosphate + H2O + Phosphoenolpyruvate → 3-Deoxy-D-manno-octulosonate 8-phosphate + Phosphate in the cytosol. 3-deoxy -D-manno-octulosonic -acid 8-phosphate synthase (EC 2.5.1.55), encoded by WP_015250340.1.
- H2O + 3-Deoxy-D-manno-octulosonate 8-phosphate → 3-Deoxy-D-manno-2-octulosonate + Phosphate in the cytosol. 3-deoxy-manno-octulosonate-8-phosphatase (EC 3.1.3.45), encoded by WP_015243961.1.
- CTP + 3-Deoxy-D-manno-2-octulosonate → CMP-3-deoxy-D-manno-octulosonate + Diphosphate in the cytosol. 3-deoxy-manno-octulosonate cytidylyltransferase (EC 2.7.7.38), encoded by WP_015249298.1.
- CMP-3-deoxy-D-manno-octulosonate + 2,3,2'3'-Tetrakis(beta-hydroxymyristoyl)-D-glucosaminyl-1,6-beta-D-glucosamine 1,4'-bisphosphate → CMP + H+ + KDO-lipid IV(A) in the cytosol. 3-deoxy-D-manno-octulosonic acid transferase (EC 2.4.99.12), encoded by WP_015248437.1.
- CMP-3-deoxy-D-manno-octulosonate + KDO-lipid IV(A) → CMP + H+ + KDO(2)-lipid IV(A) in the cytosol. 3-deoxy-D-manno-octulosonic acid transferase (EC 2.4.99.13), encoded by WP_015248437.1.
- Dodecanoyl-ACP (n-C12:0ACP) + KDO(2)-lipid IV(A) → Acyl carrier protein + KDO(2)-lipid IV(A) with laurate in the cytosol. Endotoxin Synthesis (lauroyl transferase) (EC 2.3.1.241), encoded by WP_015249003.1.
- (R)-3-Hydroxytetradecanoyl-[acyl-carrier protein] + UDP-N-acetyl-D-glucosamine ⇌ Acyl carrier protein + UDP-3-O-(3-hydroxytetradecanoyl)-N-acetylglucosamine in the cytosol. UDP-N-acetylglucosamine acyltransferase (EC 2.3.1.129), encoded by WP_015247098.1 or WP_015248832.1 or (WP_015244922.1 and WP_015247098.1).
- (R)-3-Hydroxytetradecanoyl-[acyl-carrier protein] + UDP-2-N-acetylglucose-2,3-diamine ⇌ Acyl carrier protein + H+ + UDP-3-N-(3-hydroxytetradecanoyl)-2-N-acetylglucosediamine in the cytosol. UDP-2-N-acetylglucose-2,3-diamine acyltransferase, encoded by WP_015247098.1.
- H2O + UDP-3-N-(3-hydroxytetradecanoyl)-2-N-acetylglucosediamine → Acetate + UDP-3-N-(3-hydroxytetradecanoyl)-glucose-2,3-diamine in the cytosol. UDP-3-N-2-N-acetylglucosediamine deacetylase, no gene assigned.
- (R)-3-Hydroxytetradecanoyl-[acyl-carrier protein] + UDP-3-N-(3-hydroxytetradecanoyl)-glucose-2,3-diamine → Acyl carrier protein + H+ + UDP-2,3-bis(3-hydroxytetradecanoyl)glucosediamine in the cytosol. UDP-3-N-(3-hydroxymyristoyl)glucosediamine 2-N-acyltransferase, encoded by WP_015248552.1.
- 2,3-Bis(3-hydroxytetradecanoyl)-beta-D-glucosediamine 1-phosphate + UDP-2,3-bis(3-hydroxytetradecanoyl)glucosediamine → H+ + UDP + Lipid A Disaccharide (glucosediaminyl) in the cytosol. Lipid A disaccaride synthase (glucosediaminyl), encoded by WP_015248547.1.
- ATP + Lipid A Disaccharide (glucosediaminyl) → ADP + H+ + 2,3,2'3'-Tetrakis(beta-hydroxymyristoyl)-D-glucosaminyl-1,6-beta-D-glucosediaminyl 1,4'-bisphosphate in the cytosol. Tetraacyldisaccharide 4'kinase (glucosediaminyl), encoded by WP_015246520.1.
- CMP-3-deoxy-D-manno-octulosonate + 2,3,2'3'-Tetrakis(beta-hydroxymyristoyl)-D-glucosaminyl-1,6-beta-D-glucosediaminyl 1,4'-bisphosphate → CMP + H+ + KDO-lipid IV(A) (glucosediaminyl) in the cytosol. 3-deoxy-D-manno-octulosonic acid transferase (glucosediaminyl), encoded by WP_015248437.1.
- CMP-3-deoxy-D-manno-octulosonate + KDO-lipid IV(A) (glucosediaminyl) → CMP + H+ + KDO(2)-lipid IV(A) (glucosediaminyl) in the cytosol. 3-deoxy-D-manno-octulosonic acid transferase (glucosediaminyl), encoded by WP_015248437.1.
- Dodecanoyl-ACP (n-C12:0ACP) + KDO(2)-lipid IV(A) (glucosediaminyl) → Acyl carrier protein + KDO(2)-lipid IV(A) with laurate (glucosediaminyl) in the cytosol. Endotoxin Synthesis (lauroyl transferase) (glucosediaminyl), encoded by WP_015249003.1.
- Myristoyl-ACP (n-C14:0ACP) + KDO(2)-lipid IV(A) with laurate (glucosediaminyl) → Acyl carrier protein + KDO(2)-lipid (A) (glucosediaminyl) in the cytosol. Endotoxin Synthesis (myristoyl transferase) (glucosediaminyl), no gene assigned.
- ADP-L-glycero-D-manno-heptose + KDO(2)-lipid (A) (glucosediaminyl) → ADP + H+ + Heptosyl-kdo2-lipidA (glucosediaminyl) in the cytosol. Heptosyltransferase I (LPS core synthesis) (glucosediaminyl), encoded by WP_015245103.1.
- ADP-L-glycero-D-manno-heptose + Heptosyl-kdo2-lipidA (glucosediaminyl) → ADP + H+ + Heptosyl-heptosyl-kdo2-lipidA (glucosediaminyl) in the cytosol. Heptosyltransferase II (LPS core synthesis) (glucosediaminyl), encoded by WP_015246522.1.
- UDPglucose + Heptosyl-heptosyl-kdo2-lipidA (glucosediaminyl) → H+ + UDP + Glucosyl-heptosyl-heptosyl-kdo2-lipidA (glucosediamine) in the cytosol. Glucosyltransferase (LPS core synthesis) (glucosediamine) (glucosyl-(1->4Hep1)-heptosyl-(1->3)-heptosyl-(1->5)-kdo2-lipidA), encoded by WP_015246393.1.
- ADP-L-glycero-D-manno-heptose + Glucosyl-heptosyl-heptosyl-kdo2-lipidA (glucosediamine) → ADP + H+ + Heptosyl-glucosyl-heptosyl-heptosyl-kdo2-lipidA (glucosediamine) in the cytosol. Heptosyltransferase (LPS core synthesis) (glucosediamine) (heptosyl-(1->3Hep2)-glucosyl-(1->4Hep1)-heptosyl-(1->3)-heptosyl-(1->5)-kdo2-lipidA), no gene assigned.
- ATP [cytosol] + H2O [cytosol] + Heptosyl-glucosyl-heptosyl-heptosyl-kdo2-lipidA (glucosediamine) [cytosol] → ADP [cytosol] + H+ [cytosol] + Phosphate [cytosol] + Heptosyl-glucosyl-heptosyl-heptosyl-kdo2-lipidA (glucosediamine) [periplasm]. Geobacter metallireucens modelified lipid A transport via ABC system (periplasm), encoded by WP_015246356.1.
- Undecaprenyl phosphate-4-amino-4-deoxy-L-arabinose + Heptosyl-glucosyl-heptosyl-heptosyl-kdo2-lipidA (glucosediamine) → Undecaprenyl phosphate + 4-Amino-4-deoxy-L-arabinose modified core oligosaccharide lipid A (G. metallireducens, variant 2) in the periplasm. 4-amino-4-deoxy-L-arabinotransferase (LPS lipid A modification, periplasmic face of membrane)), encoded by WP_020466118.1.
- ATP [cytosol] + H2O [cytosol] + 4-Amino-4-deoxy-L-arabinose modified core oligosaccharide lipid A (G. metallireducens, variant 2) [periplasm] → ADP [cytosol] + H+ [cytosol] + Phosphate [cytosol] + 4-Amino-4-deoxy-L-arabinose modified core oligosaccharide lipid A (G. metallireducens, variant 2) [extracellular space]. G. metallireducens core lipid A transport via ABC system (periplasm to extracellular), no gene assigned.
- Undecaprenyl phosphate [periplasm] → Undecaprenyl phosphate [cytosol]. Undecaprenyl phosphate transport (cytoplasm to periplasm), no gene assigned.
- Undecaprenyl phosphate + UDPgalactose → UMP + Undecaprenyl-diphosphate-galactose in the cytosol. Galactosyltransferase LPS O antigen biosynthesis, no gene assigned.
- DTDP-L-rhamnose + Undecaprenyl-diphosphate-galactose → DTDP + H+ + Undecaprenyl-diphosphate-galactose-rhamnose in the cytosol. Rhamnosyl transferase LPS O antigen biosynthesis, no gene assigned.
- GDP-D-mannose + Undecaprenyl-diphosphate-galactose-rhamnose → GDP + H+ + Undecaprenyl-diphosphate-galactose-rhamnose-mannose in the cytosol. Mannosyl transferase LPS O antigen biosynthesis, no gene assigned.
- Undecaprenyl-diphosphate-galactose-rhamnose-mannose + CDP-abequose → CDP + H+ + Undecaprenyl diphosphate galactose-rhamnose-mannose-abequose in the cytosol. Abequosyl transferase LPS O antigen biosynthesis, no gene assigned.
- H2O + UDP-2,3-bis(3-hydroxytetradecanoyl)glucosediamine → 2 H+ + UMP + 2,3-Bis(3-hydroxytetradecanoyl)-beta-D-glucosediamine 1-phosphate in the cytosol. UDP-N-2,N-3-di-(3-hydroxyacyl)glucosediamine pyrophosphatase, encoded by WP_015246149.1.
- H2O + UDP-3-O-(3-hydroxytetradecanoyl)-N-acetylglucosamine → Acetate + UDP-3-O-(3-hydroxytetradecanoyl)-D-glucosamine in the cytosol. UDP-3-O-acetylglucosamine deacetylase (EC 3.5.1.108), encoded by WP_015248831.1.
- (R)-3-Hydroxytetradecanoyl-[acyl-carrier protein] + UDP-3-O-(3-hydroxytetradecanoyl)-D-glucosamine → Acyl carrier protein + H+ + UDP-2,3-bis(3-hydroxytetradecanoyl)glucosamine in the cytosol. UDP-3-O-(3-hydroxymyristoyl)glucosamine acyltransferase (EC 2.3.1.191), encoded by WP_015248552.1.
- 2,3-Bis(3-hydroxytetradecanoyl)-beta-D-glucosaminyl 1-phosphate + UDP-2,3-bis(3-hydroxytetradecanoyl)glucosamine → H+ + Lipid A Disaccharide + UDP in the cytosol. Lipid A disaccaride synthase (EC 2.4.1.182), encoded by WP_015248547.1.
- ATP + Lipid A Disaccharide → ADP + H+ + 2,3,2'3'-Tetrakis(beta-hydroxymyristoyl)-D-glucosaminyl-1,6-beta-D-glucosamine 1,4'-bisphosphate in the cytosol. Tetraacyldisaccharide 4'kinase (EC 2.7.1.130), encoded by WP_015246520.1.
- H2O + UDP-2,3-bis(3-hydroxytetradecanoyl)glucosamine → 2 H+ + 2,3-Bis(3-hydroxytetradecanoyl)-beta-D-glucosaminyl 1-phosphate + UMP in the cytosol. UDP-sugar hydrolase (EC 3.6.1.54), encoded by WP_015246149.1.
- KDO(2)-lipid IV(A) with laurate + Myristoyl-ACP (n-C14:0ACP) → Acyl carrier protein + KDO(2)-lipid (A) in the cytosol. Endotoxin Synthesis (myristoyl transferase) (EC 2.3.1.243), no gene assigned.
- ADP-L-glycero-D-manno-heptose + KDO(2)-lipid (A) → ADP + H+ + Heptosyl-kdo2-lipidA in the cytosol. Heptosyltransferase I (LPS core synthesis) (EC 2.4), encoded by WP_015245103.1.
- ADP-L-glycero-D-manno-heptose + Heptosyl-kdo2-lipidA → ADP + H+ + Heptosyl-heptosyl-kdo2-lipidA in the cytosol. Heptosyltransferase II (LPS core synthesis) (EC 2), encoded by WP_015246522.1.
- Heptosyl-heptosyl-kdo2-lipidA + UDPglucose → H+ + UDP + Glucosyl-heptosyl-heptosyl-kdo2-lipidA in the cytosol. Glucosyltransferase (LPS core synthesis) (glucosyl-(1->4Hep1)-heptosyl-(1->3)-heptosyl-(1->5)-kdo2-lipidA), encoded by WP_015246393.1.
- ADP-L-glycero-D-manno-heptose + Glucosyl-heptosyl-heptosyl-kdo2-lipidA → ADP + H+ + Heptosyl-glucosyl-heptosyl-heptosyl-kdo2-lipidA in the cytosol. Heptosyltransferase (LPS core synthesis) (heptosyl-(1->3Hep2)-glucosyl-(1->4Hep1)-heptosyl-(1->3)-heptosyl-(1->5)-kdo2-lipidA), no gene assigned.
- ATP [cytosol] + H2O [cytosol] + Heptosyl-glucosyl-heptosyl-heptosyl-kdo2-lipidA [cytosol] → ADP [cytosol] + H+ [cytosol] + Phosphate [cytosol] + Heptosyl-glucosyl-heptosyl-heptosyl-kdo2-lipidA [periplasm]. Geobacter metallireucens modelified lipid A transport via ABC system (periplasm), encoded by WP_015246356.1.
- Undecaprenyl phosphate-4-amino-4-deoxy-L-arabinose + Heptosyl-glucosyl-heptosyl-heptosyl-kdo2-lipidA → Undecaprenyl phosphate + 4-Amino-4-deoxy-L-arabinose modified core oligosaccharide lipid A (G. metallireducens, variant 1) in the periplasm. 4-amino-4-deoxy-L-arabinotransferase (LPS lipid A modification, periplasmic face of membrane)), encoded by WP_020466118.1.
- ATP [cytosol] + H2O [cytosol] + 4-Amino-4-deoxy-L-arabinose modified core oligosaccharide lipid A (G. metallireducens, variant 1) [periplasm] → ADP [cytosol] + H+ [cytosol] + Phosphate [cytosol] + 4-Amino-4-deoxy-L-arabinose modified core oligosaccharide lipid A (G. metallireducens, variant 1) [extracellular space]. G. metallireducens core lipid A transport via ABC system (periplasm to extracellular), no gene assigned.
- ATP [cytosol] + H2O [cytosol] + KDO(2)-lipid (A) [cytosol] → ADP [cytosol] + H+ [cytosol] + Phosphate [cytosol] + KDO(2)-lipid (A) [periplasm]. Lipid A transport via ABC system (periplasm), encoded by WP_015246356.1 or WP_015247719.1.
- KDO(2)-lipid (A) [periplasm] → KDO(2)-lipid (A) [extracellular space]. Lipid A transport via vector (periplasm to extracellular), no gene assigned.
- Sedoheptulose 7-phosphate → D-Glycero-D-manno-heptose 7-phosphate in the cytosol. Sedoheptulose 7-phosphate isomerase (EC 5.3.1.28), encoded by WP_015244149.1 or WP_015246366.1.
- ATP + D-Glycero-D-manno-heptose 7-phosphate → ADP + D-Glycero-D-manno-heptose 1,7-bisphosphate + H+ in the cytosol. D-glycero-D-manno-heptose 7-phosphate kinase, encoded by WP_015244152.1 or WP_015249416.1.
- D-Glycero-D-manno-heptose 1,7-bisphosphate + H2O → D-Glycero-D-manno-heptose 1-phosphate + Phosphate in the cytosol. D-glycero-D-manno-heptose 1,7-bisphosphate phosphatase, encoded by WP_015247296.1.
- ATP + D-Glycero-D-manno-heptose 1-phosphate + H+ → ADP-D-glycero-D-manno-heptose + Diphosphate in the cytosol. D-glycero-D-manno-hepose 1-phosphate adenyltransferase (EC 2.7.7.70), encoded by WP_015244152.1 or WP_015249416.1.
- ADP-D-glycero-D-manno-heptose → ADP-L-glycero-D-manno-heptose in the cytosol. ADP-D-glycero-D-manno-heptose epimerase (EC 5.1.3.20), encoded by WP_015248191.1.
- Nicotinamide adenine dinucleotide + UDP-N-acetyl-D-glucosamine ⇌ H+ + Nicotinamide adenine dinucleotide - reduced + UDP-2-acetamido-2-deoxy-alpha-D-ribo-hexopyranos-3-ulose in the cytosol. UDP-N-acetylglucosamine 3-dehydrogenase, NAD-dependent, encoded by WP_015248833.1.
- L-Glutamate + UDP-2-acetamido-2-deoxy-alpha-D-ribo-hexopyranos-3-ulose ⇌ 2-Oxoglutarate + UDP-2-N-acetylglucose-2,3-diamine in the cytosol. UDP-2-acetamido-2-deoxy-alpha-D-ribo-hexopyranos-3-ulose 3-aminotransferase, encoded by WP_015246710.1.
- L-Glutamate + UDP-4-keto-pyranose ⇌ 2-Oxoglutarate + Uridine 5''-diphospho-{beta}-4-deoxy-4-amino-L-arabinose in the cytosol. UDP-4''-ketopentose:UDP-4-amino-4-deoxy-L-arabinose aminotransferase (EC 2.6.1.87), encoded by WP_015244263.1 or WP_015245918.1.
- Nicotinamide adenine dinucleotide + UDP-D-glucuronate → CO2 + Nicotinamide adenine dinucleotide - reduced + UDP-4-keto-pyranose in the cytosol. UDP-glucuronate C-4'' decarboxylase (EC 1.1.1.305), no gene assigned.
- Undecaprenyl phosphate-4-amino-4-deoxy-L-arabinose [cytosol] → Undecaprenyl phosphate-4-amino-4-deoxy-L-arabinose [periplasm]. Transport (cytoplasm to periplasm), no gene assigned.

Subsystem: Lipopolysaccharide Biosynthesis / Recycling